L-lysine biosynthesis via DAP pathway in Pseudidiomarina atlantica

Class: Amino-acid biosynthesis. Proteins placed by automatic annotation (unreviewed entries).

Sub-pathway: (S)-tetrahydrodipicolinate from L-aspartate
Step 1 of 4: aspartate kinase (EC 2.7.2.4); homoserine dehydrogenase (EC 1.1.1.3). Genes: IDAT_03270 (A0A094IP04), thrA (IDAT_10285, A0A094IQT4)
  L-aspartate + ATP = 4-phospho-L-aspartate + ADP [RHEA:23776]
  L-homoserine + NADP(+) = L-aspartate 4-semialdehyde + NADPH + H(+) [RHEA:15761]
  L-homoserine + NAD(+) = L-aspartate 4-semialdehyde + NADH + H(+) [RHEA:15757]
Step 2 of 4: aspartate-semialdehyde dehydrogenase (EC 1.2.1.11). Genes: asd (IDAT_08440, A0A094J833)
  L-aspartate 4-semialdehyde + phosphate + NADP(+) = 4-phospho-L-aspartate + NADPH + H(+) [RHEA:24284]
Step 3 of 4: 4-hydroxy-tetrahydrodipicolinate synthase (EC 4.3.3.7). Genes: dapA (IDAT_02430, A0A094IVV3)
  L-aspartate 4-semialdehyde + pyruvate = (2S,4S)-4-hydroxy-2,3,4,5-tetrahydrodipicolinate + H2O + H(+) [RHEA:34171]
Step 4 of 4: 4-hydroxy-tetrahydrodipicolinate reductase (EC 1.17.1.8). Genes: dapB (IDAT_08135, A0A094L244)
  (S)-2,3,4,5-tetrahydrodipicolinate + NADP(+) + H2O = (2S,4S)-4-hydroxy-2,3,4,5-tetrahydrodipicolinate + NADPH + H(+) [RHEA:35331]
  (S)-2,3,4,5-tetrahydrodipicolinate + NAD(+) + H2O = (2S,4S)-4-hydroxy-2,3,4,5-tetrahydrodipicolinate + NADH + H(+) [RHEA:35323]

Sub-pathway: LL-2,6-diaminopimelate from (S)-tetrahydrodipicolinate (succinylase route)
Step 1 of 3: 2,3,4,5-tetrahydropyridine-2,6-dicarboxylate N-succinyltransferase (EC 2.3.1.117). Genes: dapD (IDAT_00310, A0A094L4H5)
  (S)-2,3,4,5-tetrahydrodipicolinate + succinyl-CoA + H2O = (S)-2-succinylamino-6-oxoheptanedioate + CoA [RHEA:17325]
Step 3 of 3: succinyl-diaminopimelate desuccinylase (EC 3.5.1.18). Genes: dapE (IDAT_02405, A0A094JBK2)
  N-succinyl-(2S,6S)-2,6-diaminopimelate + H2O = (2S,6S)-2,6-diaminopimelate + succinate [RHEA:22608]

Sub-pathway: DL-2,6-diaminopimelate from LL-2,6-diaminopimelate
Step 1 of 1: diaminopimelate epimerase (EC 5.1.1.7). Genes: dapF (IDAT_02875, A0A094J9T3)
  (2S,6S)-2,6-diaminopimelate = meso-2,6-diaminopimelate [RHEA:15393]

Sub-pathway: L-lysine from DL-2,6-diaminopimelate
Step 1 of 1: diaminopimelate decarboxylase (EC 4.1.1.20). Genes: lysA (IDAT_02870, A0A094INS0)
  meso-2,6-diaminopimelate + H(+) = L-lysine + CO2 [RHEA:15101]
